A KEGG organism pathway
Organism: Hafnia alvei (Prokaryotes > Bacteria > Enterobacteria > Hafnia)
Projected from a reference pathway through KEGG orthologs, so not all of it need apply to this organism.
Only part of this genome's gene assignments is listed here.

## Reactions
* Glycerone phosphate => D-Glyceraldehyde 3-phosphate. D-Glyceraldehyde 3-phosphate <=> Glycerone phosphate (R01015, EC 5.3.1.1). Catalysed by triosephosphate isomerase (TIM): AT03_01370.
* Phytic acid => Inositol 1,2,3,5,6-pentakisphosphate. Phytic acid + H2O <=> Inositol 1,2,3,5,6-pentakisphosphate + Orthophosphate (R03372, EC 3.1.3.26). Catalysed by 4-phytase / acid phosphatase: AT03_09325.

Name of this pathway: Inositol phosphate metabolism - Hafnia alvei
KEGG pathway hav00562
Class: Metabolism > Carbohydrate metabolism
